Organism: Rhodococcus gordoniae. Proteins placed by automatic annotation (unreviewed entries).

Sub-pathway: 2-amino-4-hydroxy-6-hydroxymethyl-7,8-dihydropteridine diphosphate from 7,8-dihydroneopterin triphosphate
Step 3 of 4: dihydroneopterin aldolase (EC 4.1.2.25); 7,8-dihydroneopterin oxygenase (EC 1.13.11.81). Genes: folB (NCTC13296_03326, A0A379M290)
  7,8-dihydroneopterin = 6-hydroxymethyl-7,8-dihydropterin + glycolaldehyde [RHEA:10540]
  7,8-dihydroneopterin + O2 = 7,8-dihydroxanthopterin + glycolaldehyde + formate + H(+) [RHEA:45332]
Step 4 of 4: 2-amino-4-hydroxy-6-hydroxymethyldihydropteridine diphosphokinase (EC 2.7.6.3). Genes: sulD (NCTC13296_03327, A0A379M2T5)
  6-hydroxymethyl-7,8-dihydropterin + ATP = (7,8-dihydropterin-6-yl)methyl diphosphate + AMP + H(+) [RHEA:11412]

Sub-pathway: 7,8-dihydrofolate from 2-amino-4-hydroxy-6-hydroxymethyl-7,8-dihydropteridine diphosphate and 4-aminobenzoate
Step 1 of 2: dihydropteroate synthase (EC 2.5.1.15). Genes: folP1 (NCTC13296_03325, A0A379M298)
  (7,8-dihydropterin-6-yl)methyl diphosphate + 4-aminobenzoate = 7,8-dihydropteroate + diphosphate [RHEA:19949]

Sub-pathway: 5,6,7,8-tetrahydrofolate from 7,8-dihydrofolate
Step 1 of 1: dihydrofolate reductase (EC 1.5.1.3). Genes: folA (NCTC13296_03777, A0A379M446)
  (6S)-5,6,7,8-tetrahydrofolate + NADP(+) = 7,8-dihydrofolate + NADPH + H(+) [RHEA:15009]

Not placed at a step:
Other members. Genes: folP2 (NCTC13296_04089, A0A379M4F9)

Pathway: tetrahydrofolate biosynthesis (cofactor biosynthesis) in Rhodococcus gordoniae.
